Lysine metabolism in Corynebacterium urealyticum DSM 7109
Subsystem of EMBL GEMs Corynebacterium urealyticum DSM 7109, a genome-scale metabolic model of Corynebacterium urealyticum DSM 7109. It holds 6 reactions and 5 genes.
The model file names no subsystems; reactions are grouped by the subsystem or pathway that their identifiers have in BiGG, VMH, KEGG or MetaCyc, so a group may be only a fragment of its pathway.

1. Lysine oxygenase, EC 1.13.12.2
   L-Lysine + O2 -> CO2 + H+ + H2O + 5-Aminopentanamide  (cytosol)
   Genes: WP_012359932.1

2. APENTAMAH, EC 3.5.1.30
   H2O + 5-Aminopentanamide -> 5-Aminopentanoate + Ammonia  (cytosol)
   Genes: CKV82_RS06300 [WP_012361041_1]

3. 5-aminopentanoate:2-oxoglutarate aminotransferase, EC 2.6.1.48
   2-Oxoglutarate + 5-Aminopentanoate <-> L-Glutamate + 5-Oxopentanoate  (cytosol)

4. Glutarate-semialdehyde:NAD+ oxidoreductase, EC 1.2.1.20
   H2O + NAD+ + 5-Oxopentanoate -> 2 H+ + NADH + Glutarate  (cytosol)
   Genes: CKV82_RS04750 [WP_012360754_1] or CKV82_RS06045 [WP_012360991_1] or CKV82_RS06510 [WP_012361084_1]

5. Glutaryl-CoA synthetase, EC 6.2.1.6
   ATP + CoA + Glutarate -> ADP + Phosphate + Glutaryl-CoA  (cytosol)

6. Glutaryl-CoA dehydrogenase (citosol), EC 1.3.99.7
   FAD + H+ + Glutaryl-CoA -> Crotonoyl-CoA + CO2 + FADH2  (cytosol)